# RNA processing > RNA surveillance > mRNA deadenylation-dependent decay > mRNA deadenylation > CCR4-NOT complex > scaffold component NOT1

Organism: Aegilops tauschii
Source: MapMan bin assignment (PLAZA 5.0)

Genes assigned to this bin (2):
- AET4Gv20846500
- AET1Gv20537800

Identifier: 16.4.2.1.2.3
Parent bin: RNA processing > RNA surveillance > mRNA deadenylation-dependent decay > mRNA deadenylation > CCR4-NOT complex
